# Biosynthesis of various plant secondary metabolites - Rosistilla carotiformis
KEGG pathway rcf00999
Organism: Rosistilla carotiformis (Prokaryotes > Bacteria > Planctomycetota > Rosistilla)
Derived from the reference map by orthology, which does not show that the pathway is active here.
Only part of this genome's gene assignments is listed here.
Class: Metabolism > Biosynthesis of other secondary metabolites

Reactions:
L-Methionine => S-Adenosyl-L-methionine. Orthophosphate + Diphosphate + S-Adenosyl-L-methionine <=> ATP + L-Methionine + H2O (R00177, EC 2.5.1.6). Catalysed by S-adenosylmethionine synthetase: metK (Poly24_21680).
